NAD(+) biosynthesis in Heliorestis acidaminivorans

Class: Cofactor biosynthesis. Proteins placed by automatic annotation (unreviewed entries).

Sub-pathway: iminoaspartate from L-aspartate (oxidase route)
Step 1 of 1: L-aspartate oxidase (EC 1.4.3.16). Genes: nadB (F9B85_07425, A0A6I0F022)
  L-aspartate + O2 = iminosuccinate + H2O2 [RHEA:25876]

Sub-pathway: quinolinate from iminoaspartate
Step 1 of 1: quinolinate synthase (EC 2.5.1.72). Genes: nadA (F9B85_07420, A0A6I0F1B8)
  iminosuccinate + dihydroxyacetone phosphate = quinolinate + phosphate + 2 H2O + H(+) [RHEA:25888]

Sub-pathway: nicotinate D-ribonucleotide from quinolinate
Step 1 of 1: nicotinate-nucleotide diphosphorylase (carboxylating) (EC 2.4.2.19). Genes: nadC (F9B85_07430, A0A6I0F3A8)
  nicotinate beta-D-ribonucleotide + CO2 + diphosphate = quinolinate + 5-phospho-alpha-D-ribose 1-diphosphate + 2 H(+) [RHEA:12733]

Sub-pathway: deamido-NAD(+) from nicotinate D-ribonucleotide
Step 1 of 1: nicotinate-nucleotide adenylyltransferase (EC 2.7.7.18). Genes: nadD (F9B85_09175, A0A6I0ETL6)
  nicotinate beta-D-ribonucleotide + ATP + H(+) = deamido-NAD(+) + diphosphate [RHEA:22860]

Sub-pathway: NAD(+) from deamido-NAD(+) (ammonia route)
Step 1 of 1: NAD(+) synthase (EC 6.3.1.5). Genes: nadE (F9B85_12820, A0A6I0ERD9)
  deamido-NAD(+) + NH4(+) + ATP = AMP + diphosphate + NAD(+) + H(+) [RHEA:21188]
